A KEGG organism pathway
Organism: Lagenorhynchus albirostris (white-beaked dolphin) (Eukaryotes > Animals > Mammals > Artiodactyla)
Derived from the reference map by orthology, which does not show that the pathway is active here.

## Interactions and regulation (reference wiring, genes placed by orthology)
Key: -> activation, -| inhibition, => induced expression, =| repressed expression, --- binding, -+- dissociation, ..> indirect effect, -/- lost interaction, ... state change.
ITPR1/ITPR3 is linked to NOS1 and CALM3 group (CALM3, CALML6, CALM2, CALM1, 132525873 [CALM], 132527838 [CALM], 132528763 [CALM]) via Calcium cation
CALM3 group -> CAMK2G group (CAMK2G, CAMK2A, CAMK2D, CAMK2B)
CAMK2G group -> NOS1 (phosphorylation)
CAMK2G group -> MAPK3/MAPK1 (indirect effect)
NOS1 is linked to MAPK3/MAPK1 and RASD1 via Nitric oxide
NOS1 --- 132515877 [NOS1AP]
132515877 [NOS1AP] --- RASD1
RASD1 -> GNAI3 group (GNAI3, GNAI1, GNAI2, GNAO1, GNB1, GNB2, GNB5, GNG3, GNG4, GNG7, GNG8, GNG10, GNG11, GNG12, GNG14, GNG13, GNGT1, GNGT2, 132510157 [GNG10])
GNAI3 group -> MAPK3/MAPK1 (indirect effect)
MAPK3/MAPK1 -> RPS6KA5 (phosphorylation)
RPS6KA5 -> CREB1 (phosphorylation)
CREB1 => PER1/PER2/PER3; FOS
RYR1/RYR2/RYR3 is linked to NOS1 and CALM3 group via Calcium cation
L-Glutamate is linked to GRIA1 group (GRIA1, GRIA2, GRIA3, GRIA4) and GRIN1 group (GRIN1, GRIN2A, GRIN2B, GRIN2C, GRIN2D) (relation type not given)
GRIN1 group is linked to NOS1 and CALM3 group via Calcium cation
GRIN1 group -> CACNA1G/CACNA1H/CACNA1I (indirect effect)
CACNA1G/CACNA1H/CACNA1I is linked to NOS1 and CALM3 group via Calcium cation
GRIA1 group -> GRIN1 group (indirect effect)
GRIN1 group -> CACNA1C/CACNA1D (indirect effect)
CACNA1C/CACNA1D is linked to CALM3 group and NOS1 via Calcium cation
NOS1 is linked to GUCY1A1 group (GUCY1A1, GUCY1A2, GUCY1B1, 132509003 [GUCY1B]) via Nitric oxide
GUCY1A1 group is linked to PRKG1/PRKG2 via 3',5'-Cyclic GMP
PRKG1/PRKG2 -> CREB1 (indirect effect)
ADCYAP1 -> ADCYAP1R1
ADCYAP1R1 -> GNAS group (GNAS, GNB1, GNB2, GNB5, GNG3, GNG4, GNG7, GNG8, GNG10, GNG11, GNG12, GNG14, GNG13, GNGT1, GNGT2, 132505630 [GNAS], 132510157 [GNG10])
GNAS group -> ADCY1 group (ADCY1, ADCY2, ADCY3, ADCY4, ADCY5, ADCY6, ADCY7, ADCY8, ADCY9)
ADCY1 group is linked to PRKACB/PRKACA via 3',5'-Cyclic AMP
PRKACB/PRKACA -> CREB1 (phosphorylation)
PRKACB/PRKACA -> RPS6KA5 (indirect effect)
ADCYAP1R1 -> GNAS/132505630 [GNAS]
GNAS/132505630 [GNAS] -> ADCY1 group
GNAS/132505630 [GNAS] -+- GNB1 group (GNB1, GNB2, GNB5, GNG3, GNG4, GNG7, GNG8, GNG10, GNG11, GNG12, GNG14, GNG13, GNGT1, GNGT2, 132510157 [GNG10])
GNB1 group -> MAPK3/MAPK1 (indirect effect)
RASD1 -| GNB1 group; PRKACB/PRKACA (indirect effect)
GNAI1 group (GNAI3, GNAI1, GNAI2, GNB1, GNB2, GNB5, GNG3, GNG4, GNG7, GNG8, GNG10, GNG11, GNG12, GNG14, GNG13, GNGT1, GNGT2, 132510157 [GNG10]) -| ADCY1 group
GNAI1 group -> KCNJ3 group (KCNJ3, KCNJ6, KCNJ9, KCNJ5)
GNAQ group (GNAQ, GNB1, GNB2, GNB5, GNG3, GNG4, GNG7, GNG8, GNG10, GNG11, GNG12, GNG14, GNG13, GNGT1, GNGT2, 132510157 [GNG10]) -> PLCB4 group (PLCB4, PLCB1, PLCB2, PLCB3)
PLCB4 group is linked to PRKCA/PRKCB/PRKCG via Diacylglycerol

## Genes
CALM3 (132509451): (RefSeq) calmodulin-3 [K02183]
CALML6 (132515323): (RefSeq) calmodulin-like protein 6 isoform X1 [K02183]
132525873: calmodulin-like [K02183]
132527838: calmodulin-1-like [K02183]
132528763: LOW QUALITY PROTEIN: calmodulin-like protein 3 [K02183]
CALM2 (132531173): (RefSeq) calmodulin-2 [K02183]
CALM1 (132532279): (RefSeq) calmodulin-1 [K02183]
PER2 (132521976): period circadian protein 2 [K02633]
PRKCA (132511773): classical protein kinase C alpha type [K02677; EC 2.7.11.13]
PRKACB (132514668): protein kinase A [K04345; EC 2.7.11.11]
PRKACA (132517583): protein kinase A [K04345; EC 2.7.11.11]
GNG12 (132514702): guanine nucleotide-binding protein G(I)/G(S)/G(O) subunit gamma-12 [K04347]
GNG14 (132518672): guanine nucleotide-binding protein G(I)/G(S)/G(O) subunit gamma-12 [K04347]
MAPK3 (132504703): mitogen-activated protein kinase 1/3 [K04371; EC 2.7.11.24]
MAPK1 (132532361): mitogen-activated protein kinase 1/3 [K04371; EC 2.7.11.24]
FOS (132511387): proto-oncogene protein c-fos [K04379]
RPS6KA5 (132531726): ribosomal protein S6 kinase alpha-5 [K04445; EC 2.7.11.1]
CAMK2G (132507250): calcium/calmodulin-dependent protein kinase (CaM kinase) II [K04515; EC 2.7.11.17]
CAMK2A (132517212): calcium/calmodulin-dependent protein kinase (CaM kinase) II [K04515; EC 2.7.11.17]
CAMK2D (132519993): calcium/calmodulin-dependent protein kinase (CaM kinase) II [K04515; EC 2.7.11.17]
CAMK2B (132524869): calcium/calmodulin-dependent protein kinase (CaM kinase) II [K04515; EC 2.7.11.17]
GNAO1 (132510011): guanine nucleotide-binding protein G(o) subunit alpha [K04534]
GNB1 (132515330): guanine nucleotide-binding protein G(I)/G(S)/G(T) subunit beta-1 [K04536]
GNB2 (132505531): guanine nucleotide-binding protein G(I)/G(S)/G(T) subunit beta-2 [K04537]
GNB5 (132531466): guanine nucleotide-binding protein subunit beta-5 [K04539]
GNG3 (132525723): guanine nucleotide-binding protein G(I)/G(S)/G(O) subunit gamma-3 [K04540]
GNG4 (132507163): guanine nucleotide-binding protein G(I)/G(S)/G(O) subunit gamma-4 [K04541]
GNG7 (132517821): guanine nucleotide-binding protein G(I)/G(S)/G(O) subunit gamma-7 [K04543]
GNG8 (132509279): guanine nucleotide-binding protein G(I)/G(S)/G(O) subunit gamma-8 [K04544]
132510157: guanine nucleotide-binding protein G(I)/G(S)/G(O) subunit gamma-10 [K04545]
GNG10 (132523440): guanine nucleotide-binding protein G(I)/G(S)/G(O) subunit gamma-10 [K04545]
GNG11 (132524723): guanine nucleotide-binding protein G(I)/G(S)/G(O) subunit gamma-11 [K04546]
GNG13 (132506419): guanine nucleotide-binding protein G(I)/G(S)/G(O) subunit gamma-13 [K04547]
GNGT1 (132524247): guanine nucleotide-binding protein G(T) subunit gamma-T1 [K04548]
GNGT2 (132511673): guanine nucleotide-binding protein G(I)/G(S)/G(O) subunit gamma-T2 [K04549]
ADCYAP1R1 (132524196): pituitary adenylate cyclase-activating polypeptide type I receptor [K04587]
GNAI3 (132514550): guanine nucleotide-binding protein G(i) subunit alpha [K04630]
GNAI1 (132524791): guanine nucleotide-binding protein G(i) subunit alpha [K04630]
GNAI2 (132526992): guanine nucleotide-binding protein G(i) subunit alpha [K04630]
132505630: guanine nucleotide-binding protein G(s) subunit alpha [K04632]
GNAS (132506025): guanine nucleotide-binding protein G(s) subunit alpha [K04632]
GNAQ (132523574): guanine nucleotide-binding protein G(q) subunit alpha [K04634]
CACNA1C (132528583): voltage-dependent calcium channel L type alpha-1C [K04850]
CACNA1D (132526913): voltage-dependent calcium channel L type alpha-1D [K04851]
CACNA1G (132511647): voltage-dependent calcium channel T type alpha-1G [K04854]
CACNA1H (132506205): voltage-dependent calcium channel T type alpha-1H [K04855]
CACNA1I (132530064): voltage-dependent calcium channel T type alpha-1I [K04856]
ITPR1 (132526831): (RefSeq) inositol 1,4,5-trisphosphate receptor type 1 [K04958]
ITPR3 (132527248): (RefSeq) inositol 1,4,5-trisphosphate receptor type 3 isoform X1 [K04960]
RYR1 (132510054): (RefSeq) ryanodine receptor 1 isoform X1 [K04961]
RYR2 (132507488): ryanodine receptor 2 [K04962]
RYR3 (132518847): ryanodine receptor 3 [K04963]
KCNJ3 (132522370): potassium inwardly-rectifying channel subfamily J member 3 [K04997]
KCNJ5 (132525457): potassium inwardly-rectifying channel subfamily J member 5 [K04999]
KCNJ6 (132520330): potassium inwardly-rectifying channel subfamily J member 6 [K05000]
KCNJ9 (132515894): potassium inwardly-rectifying channel subfamily J member 9 [K05002]
GRIA1 (132518535): glutamate receptor 1 [K05197]
GRIA2 (132519158): glutamate receptor 2 [K05198]
GRIA3 (132513563): glutamate receptor 3 [K05199]
GRIA4 (132525377): glutamate receptor 4 [K05200]
GRIN1 (132522706): glutamate receptor ionotropic, NMDA 1 [K05208]
GRIN2A (132505018): glutamate receptor ionotropic, NMDA 2A [K05209]
GRIN2B (132529124): glutamate receptor ionotropic, NMDA 2B [K05210]
GRIN2C (132511689): glutamate receptor ionotropic, NMDA 2C [K05211]
GRIN2D (132509979): glutamate receptor ionotropic, NMDA 2D [K05212]
ADCYAP1 (132504203): pituitary adenylate cyclase-activating polypeptide [K05262]
PLCB4 (132504838): phosphatidylinositol phospholipase C, beta [K05858; EC 3.1.4.11]
PLCB1 (132505000): phosphatidylinositol phospholipase C, beta [K05858; EC 3.1.4.11]
PLCB2 (132519210): phosphatidylinositol phospholipase C, beta [K05858; EC 3.1.4.11]
PLCB3 (132525685): phosphatidylinositol phospholipase C, beta [K05858; EC 3.1.4.11]
CREB1 (132522135): cyclic AMP-responsive element-binding protein 1 [K05870]
PRKG1 (132506809): cGMP-dependent protein kinase 1 [K07376; EC 2.7.11.12]
RASD1 (132511826): RAS, dexamethasone-induced Ras-related protein 1 [K07843]
ADCY1 (132524394): adenylate cyclase 1 [K08041; EC 4.6.1.1]
ADCY2 (132518802): adenylate cyclase 2 [K08042; EC 4.6.1.1]
ADCY3 (132531722): adenylate cyclase 3 [K08043; EC 4.6.1.1]
ADCY4 (132517370): adenylate cyclase 4 [K08044; EC 4.6.1.1]
ADCY5 (132521144): adenylate cyclase 5 [K08045; EC 4.6.1.1]
ADCY6 (132529628): adenylate cyclase 6 [K08046; EC 4.6.1.1]
ADCY7 (132509861): adenylate cyclase 7 [K08047; EC 4.6.1.1]
ADCY8 (132507816): adenylate cyclase 8 [K08048; EC 4.6.1.1]
ADCY9 (132504928): adenylate cyclase 9 [K08049; EC 4.6.1.1]
GUCY1A1 (132519601): guanylate cyclase soluble subunit alpha [K12318; EC 4.6.1.2]
GUCY1A2 (132525381): guanylate cyclase soluble subunit alpha [K12318; EC 4.6.1.2]
132509003: guanylate cyclase soluble subunit beta [K12319; EC 4.6.1.2]
GUCY1B1 (132519603): guanylate cyclase soluble subunit beta [K12319; EC 4.6.1.2]
NOS1 (132532121): nitric-oxide synthase, brain [K13240; EC 1.14.13.39]
132515877: carboxyl-terminal PDZ ligand of neuronal nitric oxide synthase protein [K16513]
PRKG2 (132519263): cGMP-dependent protein kinase 2 [K19477; EC 2.7.11.12]
PRKCB (132504690): classical protein kinase C beta type [K19662; EC 2.7.11.13]
PRKCG (132509757): classical protein kinase C gamma type [K19663; EC 2.7.11.13]
PER1 (132511623): period circadian protein 1 [K21944]
PER3 (132515269): period circadian protein 3 [K21945]

This pathway is Circadian entrainment - Lagenorhynchus albirostris (white-beaked dolphin).
KEGG pathway lalb04713
Class: Organismal Systems > Environmental adaptation
